Glutathione biosynthesis in Prunella fulvescens

Class: Sulfur metabolism. Proteins placed by automatic annotation (unreviewed entries).

Sub-pathway: glutathione from L-cysteine and L-glutamate
Step 1 of 2: glutamate--cysteine ligase (EC 6.3.2.2). Genes: Gclc (PRUFUL_R06013, A0A7L2ZI25)
  L-cysteine + L-glutamate + ATP = gamma-L-glutamyl-L-cysteine + ADP + phosphate + H(+) [RHEA:13285]
Step 2 of 2: glutathione synthase (EC 6.3.2.3). Genes: Gss (PRUFUL_R09629, A0A7L3A8B9)
  gamma-L-glutamyl-L-cysteine + glycine + ATP = glutathione + ADP + phosphate + H(+) [RHEA:13557]
  gamma-L-glutamyl-(2S)-2-aminobutanoate + glycine + ATP = ophthalmate + ADP + phosphate + H(+) [RHEA:72075]

Not placed at a step:
Other members. Genes: Gclm (PRUFUL_R02131, A0A7L3A4I0)
